Alanine and Aspartate Metabolism in Clavibacter michiganensis subsp sepedonicus ATCC 33113
Subsystem of EMBL GEMs Clavibacter michiganensis subsp sepedonicus ATCC 33113, a genome-scale metabolic model of Clavibacter michiganensis subsp sepedonicus ATCC 33113. It holds 5 reactions and 6 genes.
The model file names no subsystems; reactions are grouped by the subsystem or pathway that their identifiers have in BiGG, VMH, KEGG or MetaCyc, so a group may be only a fragment of its pathway.

- L-Alanine ⇌ D-Alanine in the cytosol. Alanine racemase (EC 5.1.1.1), encoded by WP_012297964.1.
- 2-Oxoglutarate + L-Alanine ⇌ L-Glutamate + Pyruvate in the cytosol. L-alanine transaminase (EC 2.6.1.2), encoded by WP_012299506.1.
- 2-Oxoglutarate + L-Aspartate ⇌ L-Glutamate + Oxaloacetate in the cytosol. Aspartate transaminase (EC 2.6.1.1), encoded by WP_049791900.1 or WP_049791945.1.
- L-Asparagine + H2O → L-Aspartate + Ammonium in the cytosol. L-asparaginase (EC 3.5.1.38), encoded by WP_012298848.1.
- L-Aspartate → Fumarate + Ammonium in the cytosol. L-aspartase (EC 4.3.1.1), encoded by WP_012298551.1.

Genes: WP_012297964.1, WP_012299506.1, WP_012298848.1, WP_012298551.1, WP_049791900.1, WP_049791945.1